IMP biosynthesis via salvage pathway in Mycoplasmopsis synoviae 53

Class: Purine metabolism. Proteins placed by automatic annotation (unreviewed entries).

Sub-pathway: IMP from hypoxanthine
Step 1 of 1: hypoxanthine phosphoribosyltransferase (EC 2.4.2.8). Genes: hpt (MS53_0381, Q4A628)
  GMP + diphosphate = guanine + 5-phospho-alpha-D-ribose 1-diphosphate [RHEA:25424]
  IMP + diphosphate = hypoxanthine + 5-phospho-alpha-D-ribose 1-diphosphate [RHEA:17973]
